cokagem C.okamuranus carotenoid curated: CDP-diacylglycerol biosynthesis II
Organism: Cladosiphon okamuranus
4 reactions and 23 genes.

reaction | equation | compartment | EC | gene rule | PMID
GLYC3PDEHYDROGBIOSYN-RXN: glycerol-3-phosphate dehydrogenase [NAD+] | glycerone phosphate + H+ + NAD(P)H → NAD(P)+ + sn-glycerol 3-phosphate | cytosol | - | (g5097.t1) or (g4132.t1) | -
RXN-10462: glycerol-3-phosphate O-acyltransferase | sn-glycerol 3-phosphate + an acyl-[acyl-carrier protein] → a holo-[acyl-carrier protein] + a 1-acyl-sn-glycerol 3-phosphate | cytosol | - | (g7059.t1) or (g7545.t1) or (g12649.t1) | -
1-ACYLGLYCEROL-3-P-ACYLTRANSFER-RXN: acyl-[acp]:1-acyl-sn-glycerol-3-phosphate 2-O-acyltransferase | an acyl-[acyl-carrier protein] + a 1-acyl-sn-glycerol 3-phosphate → a 1,2-diacyl-sn-glycerol 3-phosphate + a holo-[acyl-carrier protein] | cytosol | - | (g8311.t1) or (g9180.t1) or (g8946.t1) or (g3947.t1) or (g11014.t1) or (g17224.t1) or (g9242.t1) or (g16585.t1) or (g3953.t2) or (g3953.t1) | -
CDPDIGLYSYN-RXN: CTP:phosphatidate cytidyltransferase | H+ + a 1,2-diacyl-sn-glycerol 3-phosphate + CTP → a CDP-diacylglycerol + diphosphate | cytosol | - | (g18181.t1) or (g15041.t1) or (g16253.t1) or (g5809.t1) or (g5883.t1) or (g14900.t1) or (g14900.t2) or (g7077.t1) | -